L-phenylalanine biosynthesis in Colletotrichum musicola

Class: Amino-acid biosynthesis. Proteins placed by automatic annotation (unreviewed entries).

Sub-pathway: phenylpyruvate from prephenate
Step 1 of 1: prephenate dehydratase (EC 4.2.1.51). Genes: CMUS01_01688 (A0A8H6NWG0)
  prephenate + H(+) = 3-phenylpyruvate + CO2 + H2O [RHEA:21648]
